NAD(+) biosynthesis in Ellagibacter isourolithinifaciens

Class: Cofactor biosynthesis. Proteins placed by automatic annotation (unreviewed entries).

Sub-pathway: nicotinate D-ribonucleotide from nicotinate
Step 1 of 1: nicotinate phosphoribosyltransferase (EC 6.3.4.21). Genes: F8C90_05215 (A0A6N6NLV2)
  5-phospho-alpha-D-ribose 1-diphosphate + nicotinate + ATP + H2O = nicotinate beta-D-ribonucleotide + ADP + phosphate + diphosphate [RHEA:36163]

Sub-pathway: deamido-NAD(+) from nicotinate D-ribonucleotide
Step 1 of 1: nicotinate-nucleotide adenylyltransferase (EC 2.7.7.18). Genes: nadD (F8C90_02910, A0A6N6NN22)
  nicotinate beta-D-ribonucleotide + ATP + H(+) = deamido-NAD(+) + diphosphate [RHEA:22860]

Sub-pathway: NAD(+) from deamido-NAD(+) (ammonia route)
Step 1 of 1: NAD(+) synthase (EC 6.3.1.5). Genes: nadE (F8C90_08285, A0A6N6NK77)
  deamido-NAD(+) + NH4(+) + ATP = AMP + diphosphate + NAD(+) + H(+) [RHEA:21188]
